A KEGG organism pathway
Organism: Brucella pseudintermedia (Prokaryotes > Bacteria > Alphaproteobacteria > Brucella)
Genes are placed on KEGG's reference pathway by orthology. The organism may not use every step.

Reaction sequence 1:
1. L-Serine <=> O-Acetyl-L-serine. L-Serine + Acetyl-CoA <=> O-Acetyl-L-serine + CoA (R00586, EC 2.3.1.30). Catalysed by serine O-acetyltransferase: cysE (NIK97_04070).
2. O-Acetyl-L-serine + Hydrogen sulfide => L-Cysteine. O-Acetyl-L-serine + Hydrogen sulfide <=> L-Cysteine + Acetate (R00897, EC 2.5.1.47). Catalysed by cysteine synthase: NIK97_02995, cysK (NIK97_08025).

Reaction sequence 2 (genes listed for only part of it):
1. L-Aspartate => 4-Phospho-L-aspartate. ATP + L-Aspartate <=> ADP + 4-Phospho-L-aspartate (R00480, EC 2.7.2.4). Catalysed by aspartate kinase: NIK97_07920.
2. 4-Phospho-L-aspartate => L-Aspartate 4-semialdehyde. L-Aspartate 4-semialdehyde + Orthophosphate + NADP+ <=> 4-Phospho-L-aspartate + NADPH + H+ (R02291, EC 1.2.1.11). Catalysed by aspartate-semialdehyde dehydrogenase: NIK97_14340.
3. L-Aspartate 4-semialdehyde <=> L-Homoserine. L-Homoserine + NAD+ <=> L-Aspartate 4-semialdehyde + NADH + H+ (R01773, EC 1.1.1.3). Catalysed by homoserine dehydrogenase: NIK97_04120. Alternatively: L-Homoserine + NADP+ <=> L-Aspartate 4-semialdehyde + NADPH + H+ (R01775, EC 1.1.1.3). Catalysed by homoserine dehydrogenase: NIK97_04120.
4. L-Homoserine <=> O-Succinyl-L-homoserine. Succinyl-CoA + L-Homoserine <=> CoA + O-Succinyl-L-homoserine (R01777, EC 2.3.1.46). Catalysed by homoserine O-succinyltransferase/O-acetyltransferase: metA (NIK97_13485).
5. O-Succinyl-L-homoserine => L-Cystathionine. Reaction R03260. No gene is listed for this step.
6. From the product of step 3: L-Homoserine => O-Phospho-L-homoserine. Reaction R01771. No gene is listed for this step.
7. O-Phospho-L-homoserine => L-Cystathionine. Reaction R13363. No gene is listed for this step.
8. L-Cystathionine => L-Homocysteine. L-Cystathionine + H2O <=> L-Homocysteine + Ammonia + Pyruvate (R01286, EC 4.4.1.13). Catalysed by cysteine-S-conjugate beta-lyase: NIK97_01135, NIK97_17915.
9. L-Homocysteine => L-Methionine. 5-Methyltetrahydrofolate + L-Homocysteine <=> Tetrahydrofolate + L-Methionine (R00946, EC 2.1.1.13). Catalysed by 5-methyltetrahydrofolate--homocysteine methyltransferase: metH (NIK97_10320). Alternatively: 5-Methyltetrahydropteroyltri-L-glutamate + L-Homocysteine <=> Tetrahydropteroyltri-L-glutamate + L-Methionine (R04405, EC 2.1.1.14). Catalysed by 5-methyltetrahydropteroyltriglutamate--homocysteine methyltransferase: NIK97_17985, NIK97_18005.

Reaction sequence 3 (genes listed for only part of it):
1. L-Methionine => S-Adenosyl-L-methionine. Orthophosphate + Diphosphate + S-Adenosyl-L-methionine <=> ATP + L-Methionine + H2O (R00177, EC 2.5.1.6). Catalysed by S-adenosylmethionine synthetase: metK (NIK97_09190).
2. S-Adenosyl-L-methionine => S-Adenosyl-L-homocysteine. S-Adenosyl-L-methionine + DNA cytosine <=> S-Adenosyl-L-homocysteine + 5-Methylcytosine in DNA (R04858, EC 2.1.1.37). Catalysed by DNA (cytosine-5)-methyltransferase 1: NIK97_17390.
3. S-Adenosyl-L-homocysteine => L-Homocysteine. S-Adenosyl-L-homocysteine + H2O <=> Adenosine + L-Homocysteine (R00192, EC 3.13.2.1). Catalysed by adenosylhomocysteinase: ahcY (NIK97_08850).
4. L-Serine + L-Homocysteine => L-Cystathionine. Reaction R01290. No gene is listed for this step.

Further reactions:
* 5'-Methylthioadenosine => 5-Methylthio-D-ribose. 5'-Methylthioadenosine + H2O <=> Adenine + 5-Methylthio-D-ribose (R01401, EC 3.2.2.9). Catalysed by adenosylhomocysteine nucleosidase: NIK97_14710.
* 5'-Methylthioadenosine => S-Methyl-5-thio-D-ribose 1-phosphate. 5'-Methylthioadenosine + Orthophosphate <=> Adenine + S-Methyl-5-thio-D-ribose 1-phosphate (R01402, EC 2.4.2.28). Catalysed by purine-nucleoside/S-methyl-5'-thioadenosine phosphorylase / adenosine deaminase: pgeF (NIK97_05380).
* S-Adenosyl-L-homocysteine => S-Ribosyl-L-homocysteine. S-Adenosyl-L-homocysteine + H2O <=> S-Ribosyl-L-homocysteine + Adenine (R00194, EC 3.2.2.9). Catalysed by adenosylhomocysteine nucleosidase: NIK97_14710.
* L-Cystathionine <=> L-Cysteine. L-Cystathionine + H2O <=> L-Cysteine + Ammonia + 2-Oxobutanoate (R01001, EC 4.4.1.1). Catalysed by cystathionine gamma-lyase: NIK97_17955.
* L-Methionine => Methanethiol. L-Methionine + H2O <=> Methanethiol + Ammonia + 2-Oxobutanoate (R00654, EC 4.4.1.11). Catalysed by methionine-gamma-lyase: NIK97_08015.
* Methanethiol => L-Methionine. O-Acetyl-L-homoserine + Methanethiol <=> L-Methionine + Acetate (R00651, EC 2.5.1.49). Catalysed by O-acetylhomoserine (thiol)-lyase: NIK97_01475.
* L-Homoserine => O-Acetyl-L-homoserine. Acetyl-CoA + L-Homoserine <=> CoA + O-Acetyl-L-homoserine (R01776, EC 2.3.1.31). Catalysed by homoserine O-succinyltransferase/O-acetyltransferase: metA.
* O-Acetyl-L-homoserine => L-Homocysteine. O-Acetyl-L-homoserine + Hydrogen sulfide <=> L-Homocysteine + Acetate (R01287, EC 2.5.1.49). Catalysed by O-acetylhomoserine (thiol)-lyase: NIK97_01475.
* O-Acetyl-L-homoserine => L-Homocysteine. O-Acetyl-L-homoserine + Thiosulfate + Thioredoxin + H+ <=> L-Homocysteine + Sulfite + Thioredoxin disulfide + Acetate (R02026). Catalysed by O-acetylhomoserine (thiol)-lyase: NIK97_01475.
* 2-Oxobutanoate <=> (S)-2-Aminobutanoate. (S)-2-Aminobutanoate + 2-Oxoglutarate <=> 2-Oxobutanoate + L-Glutamate (R10991, EC 2.6.1.42). Catalysed by branched-chain amino acid aminotransferase: NIK97_05335, NIK97_20135.
* (S)-2-Aminobutanoate => gamma-L-Glutamyl-L-2-aminobutyrate. ATP + L-Glutamate + (S)-2-Aminobutanoate <=> ADP + Orthophosphate + gamma-L-Glutamyl-L-2-aminobutyrate (R10993, EC 6.3.2.2). Catalysed by glutamate---cysteine ligase: NIK97_15000.
* O-Succinyl-L-homoserine => L-Homocysteine. O-Succinyl-L-homoserine + Hydrogen sulfide <=> L-Homocysteine + Succinate (R01288, EC 2.5.1.-). Catalysed by O-succinylhomoserine sulfhydrylase: NIK97_10915.
* L-Cysteine <=> Pyruvate. L-Cysteine + H2O <=> Hydrogen sulfide + Pyruvate + Ammonia (R00782, EC 4.4.1.1, 4.4.1.13). Catalysed by cystathionine gamma-lyase: NIK97_17955; cysteine-S-conjugate beta-lyase: NIK97_01135, NIK97_17915.
* 3-Sulfino-L-alanine => 3-Sulfinylpyruvate. 3-Sulfino-L-alanine + 2-Oxoglutarate <=> 3-Sulfinylpyruvate + L-Glutamate (R02619, EC 2.6.1.1). Catalysed by aspartate aminotransferase: NIK97_05200, NIK97_16040.
* Mercaptopyruvate => Pyruvate. Mercaptopyruvate + Thioredoxin <=> Hydrogen sulfide + Pyruvate + Thioredoxin disulfide (R03105, EC 2.8.1.2). Catalysed by thiosulfate/3-mercaptopyruvate sulfurtransferase: sseA (NIK97_02985).
* L-Cysteine <=> Mercaptopyruvate. L-Cysteine + 2-Oxoglutarate <=> Mercaptopyruvate + Glutamate (R00896, EC 2.6.1.1). Catalysed by aspartate aminotransferase: NIK97_05200, NIK97_16040.
* L-Cysteate <=> 3-Sulfopyruvate. L-Cysteate + 2-Oxoglutarate <=> 3-Sulfopyruvate + L-Glutamate (R02433, EC 2.6.1.1). Catalysed by aspartate aminotransferase: NIK97_05200, NIK97_16040.
* L-Cystine => Thiocysteine. L-Cystine + H2O <=> Pyruvate + Ammonia + Thiocysteine (R02408, EC 4.4.1.1, 4.4.1.13). Catalysed by cystathionine gamma-lyase: NIK97_17955; cysteine-S-conjugate beta-lyase: NIK97_01135, NIK97_17915.
* L-Serine => Dehydroalanine. L-Serine <=> Dehydroalanine + H2O (R00590, EC 4.3.1.17). Catalysed by L-serine dehydratase: NIK97_03615.
* O-Phospho-L-serine <=> 3-Phosphonooxypyruvate. O-Phospho-L-serine + 2-Oxoglutarate <=> 3-Phosphonooxypyruvate + L-Glutamate (R04173, EC 2.6.1.52). Catalysed by phosphoserine aminotransferase: NIK97_07030.
* 3-Phosphonooxypyruvate <=> 3-Phospho-D-glycerate. 3-Phospho-D-glycerate + NAD+ <=> 3-Phosphonooxypyruvate + NADH + H+ (R01513, EC 1.1.1.95). Catalysed by D-3-phosphoglycerate dehydrogenase / 2-oxoglutarate reductase: serA (NIK97_07025), serA (NIK97_14590).
* O-Phospho-L-serine => L-Cysteine. O-Phospho-L-serine + Hydrogen sulfide <=> L-Cysteine + Orthophosphate (R07274, EC 2.5.1.47). Catalysed by cysteine synthase: NIK97_02995, cysK.
* (2R)-3-Sulfolactate <=> 3-Sulfopyruvate. (2R)-3-Sulfolactate + NAD+ <=> 3-Sulfopyruvate + NADH + H+ (R07136, EC 1.1.1.37). Catalysed by malate dehydrogenase: mdh (NIK97_08445).

Compounds on the reference map, across all species:
S-Adenosyl-L-methionine; S-Adenosyl-L-homocysteine; Pyruvate; L-Alanine; L-Aspartate; Glutathione; Sulfate; L-Serine; L-Methionine; Sulfite; L-Cysteine; 2-Oxobutanoate; L-Homocysteine; 5'-Methylthioadenosine; 3-Phospho-D-glycerate; L-Homoserine; Hydrogen sulfide; Methanethiol; L-Aspartate 4-semialdehyde; L-Cystine; L-Cysteate; 3-Sulfino-L-alanine; D-Cysteine; Mercaptopyruvate; O-Acetyl-L-serine; O-Phospho-L-serine; O-Acetyl-L-homoserine; O-Phospho-L-homoserine; O-Succinyl-L-homoserine; S-Adenosylmethioninamine; 4-Methylthio-2-oxobutanoic acid; 1-Aminocyclopropane-1-carboxylate; L-Homocystine; Thiocysteine; Dehydroalanine; L-Cystathionine; (S)-2-Aminobutanoate; L-Methionine S-oxide; 4-Phospho-L-aspartate; 5-Methylthio-D-ribose; N-Formylmethionine; 3-Phosphonooxypyruvate; S-Inosyl-L-homocysteine; S-Ribosyl-L-homocysteine; S-Methyl-5-thio-D-ribose 1-phosphate; S-Methyl-5-thio-D-ribulose 1-phosphate; Nicotianamine; Aminoacyl-L-methionine; S-Glutathionyl-L-cysteine; 3-Sulfinylpyruvate; 3-Sulfopyruvate; 3-Mercaptolactate; S-Sulfo-L-cysteine; Ethylene; 3-(Methylthio)propanoate; Sulfur dioxide; 1-Deoxy-D-xylulose 5-phosphate; HSO3-; (S)-3-Sulfolactate; (2R)-3-Sulfolactate; 1,2-Dihydroxy-5-(methylthio)pent-1-en-3-one; 2,3-Diketo-5-methylthiopentyl-1-phosphate; 2-Hydroxy-3-keto-5-methylthiopentenyl-1-phosphate; N-Acyl-L-homoserine lactone; 5'-S-Methyl-5'-thioinosine; gamma-L-Glutamyl-L-2-aminobutyrate; Ophthalmate; S-Methyl-1-thio-D-xylulose 5-phosphate

This pathway is Cysteine and methionine metabolism - Brucella pseudintermedia.
KEGG pathway bpsn00270
Class: Metabolism > Amino acid metabolism

Cysteine and methionine are sulfur-containing amino acids. Cysteine is synthesized from serine through different pathways in different organism groups. In bacteria and plants, cysteine is converted from serine (via acetylserine) by transfer of hydrogen sulfide. In animals, methionine-derived homocysteine is used as sulfur source and its condensation product with serine (cystathionine) is converted to cysteine. Cysteine is metabolized to pyruvate in multiple routes. Methionine is an essential amino acid, which animals cannot synthesize. In bacteria and plants, methionine is synthesized from aspartate. S-Adenosylmethionine (SAM), synthesized from methionine and ATP, is a methyl group donor in many important transfer reactions including DNA methylation for regulation of gene expression. SAM may also be used to regenerate methionine in the methionine salvage pathway.

Modules complete in this genome:
* Cysteine biosynthesis, serine => cysteine (M00021)

Related pathways:
* Glycolysis / Gluconeogenesis; Alanine, aspartate and glutamate metabolism; Glycine, serine and threonine metabolism; Valine, leucine and isoleucine biosynthesis; Taurine and hypotaurine metabolism; Glutathione metabolism; Pyruvate metabolism; Propanoate metabolism; Pantothenate and CoA biosynthesis; Terpenoid backbone biosynthesis; Sulfur metabolism
